# Chromatin organisation > post-translational histone modification > histone arginine methylation > TDRD3-TOP3B methyl-arginine reader complex > topoisomerase component TOP3b

Organism: Malus domestica
Source: MapMan bin assignment (PLAZA 5.0)

Genes assigned to this bin (1):
- MD04G1023600

Identifier: 12.3.4.3.2
Parent bin: Chromatin organisation > post-translational histone modification > histone arginine methylation > TDRD3-TOP3B methyl-arginine reader complex
